Pathway: Lysosome - Terriglobus roseus
KEGG pathway trs04142
Organism: Terriglobus roseus (Prokaryotes > Bacteria > Acidobacteriota > Terriglobus)
Genes are placed on KEGG's reference pathway by orthology. The organism may not use every step.
Class: Cellular Processes > Transport and catabolism

Lysosomes are membrane-delimited organelles in animal cells serving as the cell's main digestive compartment to which all sorts of macromolecules are delivered for degradation. They contain more than 40 hydrolases in an acidic environment (pH of about 5). After synthesis in the ER, lysosomal enzymes are decorated with mannose-6-phosphate residues, which are recognized by mannose-6-phosphate receptors in the trans-Golgi network. They are packaged into clathrin-coated vesicles and are transported to late endosomes. Substances for digestion are acquired by the lysosomes via a series of processes including endocytosis, phagocytosis, and autophagy.

## Genes
* Terro_2226: hypothetical protein [K13444; EC 1.8.3.7]
* Terro_2590: hypothetical protein [K13444; EC 1.8.3.7]
* Terro_3289: putative integral membrane protein [K24915]
* Terro_0753: O-glycosyl hydrolase [K01201; EC 3.2.1.45]
* Terro_3905: beta-galactosidase/beta-glucuronidase [K01195; EC 3.2.1.31]
* Terro_2011: alpha-L-fucosidase [K01206; EC 3.2.1.51]
* Terro_2377: alpha-L-fucosidase [K01206; EC 3.2.1.51]
* Terro_2945: alpha-L-fucosidase [K01206; EC 3.2.1.51]
* Terro_4222: alpha-L-fucosidase [K01206; EC 3.2.1.51]
* Terro_1659: N-acetyl-beta-hexosaminidase [K12373; EC 3.2.1.52]
* Terro_2953: N-acetyl-beta-hexosaminidase [K12373; EC 3.2.1.52]
* Terro_3803: N-acetyl-beta-hexosaminidase [K12373; EC 3.2.1.52]
* Terro_2865: putative phosphohydrolase [K14379; EC 3.1.3.2]
* Terro_2977: putative phosphohydrolase [K14379; EC 3.1.3.2]
* Terro_3872: putative phosphohydrolase [K14379; EC 3.1.3.2]
